NAD biosynthesis in Marixanthomonas SCSIO 43207

Genome GCF_019904255.1 (Bacteroidota); 5 of 9 orthologous groups present.

- NadC, Nicotinate-nucleotide pyrophosphorylase (COG0157; EC 2.4.2.19): INR76_RS12230 (WP_223108249.1, 285 aa)
  nicotinate beta-D-ribonucleotide + CO2 + diphosphate = quinolinate + 5-phospho-alpha-D-ribose 1-diphosphate + 2 H(+)
- NadD, Nicotinate mononucleotide adenylyltransferase (COG1057; EC 2.7.7.18): INR76_RS04665 (WP_223109497.1, 196 aa)
  nicotinate beta-D-ribonucleotide + ATP + H(+) = deamido-NAD(+) + diphosphate
- NadE, NAD+ synthase (COG0171; EC 6.3.1.5): INR76_RS01640 (WP_223108931.1, 264 aa)
  deamido-NAD(+) + NH4(+) + ATP = AMP + diphosphate + NAD(+) + H(+)
- PncC, Nicotinamide mononucleotide deamidase (COG1546; EC 3.5.1.42): INR76_RS08615 (WP_223107502.1, 415 aa)
  beta-nicotinamide D-ribonucleotide + H2O = nicotinate beta-D-ribonucleotide + NH4(+)
- NadR3, Ribosylnicotinamide kinase (COG3172; EC 2.7.1.22): INR76_RS05020 (WP_223109563.1, 190 aa)
  beta-nicotinamide D-riboside + ATP = beta-nicotinamide D-ribonucleotide + ADP + H(+)
Not found in this genome: NadB (COG0029), NadA (COG0379), PncB (COG1488), NadR (COG1056)
